A KEGG organism pathway
Organism: Fenollaria massiliensis (Prokaryotes > Bacteria > Clostridia > Fenollaria)
The steps and any description are KEGG's general ones. This genome's genes are matched to them by orthology.
Only part of this genome's gene assignments is listed here.

## Reaction sequence 1
1. Acetyl-CoA <=> Acetyl phosphate. Acetyl-CoA + Orthophosphate <=> CoA + Acetyl phosphate (R00230, EC 2.3.1.8). Catalysed by phosphate acetyltransferase: pta (M1R53_02180).
2. Acetyl phosphate <=> Acetate. ATP + Acetate <=> ADP + Acetyl phosphate (R00315, EC 2.7.2.1). Catalysed by acetate kinase: M1R53_03130.

Name of this pathway: Taurine and hypotaurine metabolism - Fenollaria massiliensis
KEGG pathway fms00430
Class: Metabolism > Metabolism of other amino acids

## Modules complete in this genome
Phosphate acetyltransferase-acetate kinase pathway, acetyl-CoA => acetate (M00579)
